Molybdopterin biosynthesis in Sphingomonas zeae

Class: Cofactor biosynthesis. Proteins placed by automatic annotation (unreviewed entries).

Member: molybdopterin synthase (EC 2.8.1.12). Genes: HP438_12000 (A0A7Y6B6R7)
  2 [molybdopterin-synthase sulfur-carrier protein]-C-terminal-Gly-aminoethanethioate + cyclic pyranopterin phosphate + H2O = molybdopterin + 2 [molybdopterin-synthase sulfur-carrier protein]-C-terminal Gly-Gly + 2 H(+) [RHEA:26333]
Member: molybdopterin molybdotransferase (EC 2.10.1.1). Genes: HP438_07245 (A0A7Y6B3I2)
  adenylyl-molybdopterin + molybdate = Mo-molybdopterin + AMP + H(+) [RHEA:35047]
Member: GTP 3',8-cyclase (EC 4.1.99.22). Genes: moaA (HP438_07020, A0A7Y6B3F9)
  GTP + AH2 + S-adenosyl-L-methionine = (8S)-3',8-cyclo-7,8-dihydroguanosine 5'-triphosphate + 5'-deoxyadenosine + L-methionine + A + H(+) [RHEA:49576]
Member: cyclic pyranopterin monophosphate synthase (EC 4.6.1.17). Genes: moaC (HP438_07240, A0A7Y6B3K6)
  (8S)-3',8-cyclo-7,8-dihydroguanosine 5'-triphosphate = cyclic pyranopterin phosphate + diphosphate [RHEA:49580]
Other members. Genes: moaB (HP438_06655, A0A7Y6B3M6)
